Organism: Moraxella cuniculi DSM 21768. Proteins placed by automatic annotation (unreviewed entries).

Sub-pathway: protoheme from protoporphyrin-IX
Step 1 of 1: protoporphyrin ferrochelatase (EC 4.98.1.1); coproporphyrin ferrochelatase (EC 4.99.1.9). Genes: hemH (SAMN02745664_12219, A0A1N7G2U7)
  heme b + 2 H(+) = protoporphyrin IX + Fe(2+) [RHEA:22584]
  Fe-coproporphyrin III + 2 H(+) = coproporphyrin III + Fe(2+) [RHEA:49572]

Pathway: protoheme biosynthesis (porphyrin-containing compound metabolism) in Moraxella cuniculi DSM 21768.
